One subsystem of EMBL GEMs Bacillus beveridgei MLTeJB, a genome-scale metabolic model of Bacillus beveridgei MLTeJB: 5 reactions and 8 genes.
The model file names no subsystems; reactions are grouped by the subsystem or pathway that their identifiers have in BiGG, VMH, KEGG or MetaCyc, so a group may be only a fragment of its pathway.

- Butanoyl-CoA <-> Isobutyryl-CoA in the cytosol. Isobutyryl-CoA mutase (EC 5.4.99.13), encoded by WP_069364753.1 and WP_069364754.1.
- Myo-Inositol + NAD+ -> H+ + NADH + 2-Inosose in the cytosol. Inositol 2-dehydrogenase (EC 1.1.1.18), encoded by WP_069366272.1.
- Acetoacetate + Succinyl-CoA -> Acetoacetyl-CoA + Succinate in the cytosol. 3-oxoacid CoA-transferase (Succinyl-CoA: acetoacetate) (EC 2.8.3.5), encoded by WP_084007420.1.
- Menaquinone 8 [cytosol] + Succinate [cytosol] + 2 H+ [periplasm] -> Fumarate [cytosol] + 2 H+ [cytosol] + Menaquinol 8 [cytosol]. Fumarate reductase / succinate dehydrogenase (irreversible) (periplasmic, membrane potential dissipating), encoded by WP_069365528.1 and WP_069365529.1 and WP_069366717.1.
- ATP + Phosphate + Pyruvate -> AMP + H+ + Phosphoenolpyruvate + Diphosphate in the cytosol. Pyruvate,phosphate dikinase. (EC 2.7.9.1), encoded by WP_069363969.1.

Subsystem: Central Metabolism